A KEGG organism pathway
Organism: Agrilactobacillus fermenti (Prokaryotes > Bacteria > Bacilli > Agrilactobacillus)
Projected from a reference pathway through KEGG orthologs, so not all of it need apply to this organism.
Only part of this genome's gene assignments is listed here.

Reaction sequence 1 (genes listed for only part of it):
Step 1: Tetrahydrofolate <=> 5,10-Methylenetetrahydrofolate. 5,10-Methylenetetrahydrofolate + Glycine + H2O <=> Tetrahydrofolate + L-Serine (R00945, EC 2.1.2.1). Catalysed by glycine hydroxymethyltransferase: glyA (ACNAN0_08035).
Step 2: 5,10-Methylenetetrahydrofolate <=> 5,10-Methenyltetrahydrofolate. 5,10-Methylenetetrahydrofolate + NADP+ <=> 5,10-Methenyltetrahydrofolate + NADPH (R01220, EC 1.5.1.5). Catalysed by methylenetetrahydrofolate dehydrogenase (NADP+) / methenyltetrahydrofolate cyclohydrolase: folD (ACNAN0_06035).
Step 3: 5,10-Methenyltetrahydrofolate <=> 10-Formyltetrahydrofolate. 5,10-Methenyltetrahydrofolate + H2O <=> 10-Formyltetrahydrofolate + H+ (R01655, EC 3.5.4.9). Catalysed by methylenetetrahydrofolate dehydrogenase (NADP+) / methenyltetrahydrofolate cyclohydrolase: folD.
Step 4: 10-Formyltetrahydrofolate <=> Tetrahydrofolate. Reaction R00943.

Further reactions:
* L-Methionine => S-Adenosyl-L-methionine. Orthophosphate + Diphosphate + S-Adenosyl-L-methionine <=> ATP + L-Methionine + H2O (R00177, EC 2.5.1.6). Catalysed by S-adenosylmethionine synthetase: metK (ACNAN0_08250).
* 5,10-Methenyltetrahydrofolate => Tetrahydrofolate. 5'-Phosphoribosylglycinamide + 5,10-Methenyltetrahydrofolate + H2O <=> 5'-Phosphoribosyl-N-formylglycinamide + Tetrahydrofolate (R04326, EC 2.1.2.2). Catalysed by phosphoribosylglycinamide formyltransferase 1: purN (ACNAN0_12415).
* 10-Formyltetrahydrofolate <=> Tetrahydrofolate. 10-Formyltetrahydrofolate + 5'-Phosphoribosylglycinamide <=> Tetrahydrofolate + 5'-Phosphoribosyl-N-formylglycinamide (R04325, EC 2.1.2.2). Catalysed by phosphoribosylglycinamide formyltransferase 1: purN.
* 10-Formyltetrahydrofolate <=> Tetrahydrofolate. 10-Formyltetrahydrofolate + 1-(5'-Phosphoribosyl)-5-amino-4-imidazolecarboxamide <=> Tetrahydrofolate + 1-(5'-Phosphoribosyl)-5-formamido-4-imidazolecarboxamide (R04560, EC 2.1.2.3). Catalysed by phosphoribosylaminoimidazolecarboxamide formyltransferase / IMP cyclohydrolase: purH (ACNAN0_12410).

Other genes on the map:
* lpdA (ACNAN0_07490): dihydrolipoyl dehydrogenase [K00382; EC 1.8.1.4]
* lpdA (ACNAN0_11625): dihydrolipoyl dehydrogenase [K00382; EC 1.8.1.4]

The pathway described above: One carbon pool by folate - Agrilactobacillus fermenti
KEGG pathway afk00670
Class: Metabolism > Metabolism of cofactors and vitamins
